Glutathione biosynthesis in Halarcobacter anaerophilus

Class: Sulfur metabolism. Proteins placed by automatic annotation (unreviewed entries).

Sub-pathway: glutathione from L-cysteine and L-glutamate
Step 2 of 2: glutathione synthase (EC 6.3.2.3). Genes: gshB (CRV06_09530, A0A4Q0XYG9)
  gamma-L-glutamyl-L-cysteine + glycine + ATP = glutathione + ADP + phosphate + H(+) [RHEA:13557]
